MapMan bin: Protein biosynthesis > ribosome biogenesis > large ribosomal subunit (LSU) > LSU processome > pre-60S ribosomal subunit nuclear assembly > PES-BOP1-WDR12 (PeBoW) complex > component BOP1
Species: Helianthus annuus
Database: MapMan bin assignment (PLAZA 5.0)
Identifier: 17.1.2.2.1.10.2
Parent bin: Protein biosynthesis > ribosome biogenesis > large ribosomal subunit (LSU) > LSU processome > pre-60S ribosomal subunit nuclear assembly > PES-BOP1-WDR12 (PeBoW) complex

Genes assigned to this bin (1):
- HanXRQChr07g0187421
